Pathway: Type II diabetes mellitus - Trichechus manatus latirostris (Florida manatee)
KEGG pathway tmu04930
Organism: Trichechus manatus latirostris (Florida manatee) (Eukaryotes > Animals > Mammals > other Eutheria)
Projected from a reference pathway through KEGG orthologs, so not all of it need apply to this organism.
Class: Human Diseases > Endocrine and metabolic disease

[Interactions and regulation (reference wiring, genes placed by orthology)]
ADIPOQ acts indirectly on SLC2A4.
INS activates INSR.
INSR activates IRS1 and IRS1 group (IRS1, IRS2, IRS4, 101362072 [IRS3]).
INSR acts indirectly on MAPK3/MAPK1.
IRS1 group activates PIK3CA group (PIK3CA, PIK3CB, PIK3CD, PIK3R2, PIK3R1, PIK3R3).
PIK3CA group acts indirectly on SLC2A4, MTOR and PRKCZ.
PRKCZ inhibits IRS1 group by phosphorylation.
MTOR inhibits IRS1 group by phosphorylation.
IRS1 activates PIK3CA group.
MAPK3/MAPK1 acts indirectly on IRS1 group.
TNF acts indirectly on IKBKB, MAPK8/MAPK10/MAPK9 and MTOR.
MAPK8/MAPK10/MAPK9 inhibits IRS1 group by phosphorylation.
MAPK8/MAPK10/MAPK9 is linked to Fatty acid (relation type not given).
IKBKB inhibits IRS1 group by phosphorylation.
IKBKB is linked to Fatty acid (relation type not given).
SOCS1 group (SOCS1, SOCS2, SOCS3, SOCS4) inhibits IRS1 group and INSR.
PRKCE/PRKCD inhibits IRS1 group by phosphorylation.
PRKCE/PRKCD is linked to D-Glucose (relation type not given).
PDX1 induces expression of INS.
ABCC8 is linked to ATP (relation type not given).
ABCC8 acts indirectly on CACNA1A group (CACNA1A, CACNA1B, CACNA1C, CACNA1D, CACNA1E, CACNA1G).
CACNA1A group is linked to INS via Calcium cation.
KCNJ11 is linked to ATP and Potassium cation (relation type not given).
KCNJ11 acts indirectly on CACNA1A group.
SLC2A2 is linked to D-Glucose (relation type not given).
HK2 group (HK2, HK3, HK1, HKDC1, GCK) is linked to D-Glucose (relation type not given).
HK2 group acts indirectly on PKM/PKLR.
PKM/PKLR is linked to Pyruvate (relation type not given).

[Genes]
HK2 (101342288): hexokinase-2 isoform X1 [K00844; EC 2.7.1.1]
HK3 (101357104): hexokinase-3 [K00844; EC 2.7.1.1]
HK1 (101358528): hexokinase-1 isoform X2 [K00844; EC 2.7.1.1]
HKDC1 (101358789): putative hexokinase HKDC1 isoform X1 [K00844; EC 2.7.1.1]
PKM (101351053): pyruvate kinase PKM isoform X1 [K00873; EC 2.7.1.40]
PIK3CA (101346849): phosphatidylinositol 4,5-bisphosphate 3-kinase catalytic subunit alpha isoform isoform X1 [K00922; EC 2.7.1.153]
PIK3CB (101358678): phosphatidylinositol 4,5-bisphosphate 3-kinase catalytic subunit beta isoform isoform X1 [K00922; EC 2.7.1.153]
PIK3CD (101359658): phosphatidylinositol 4,5-bisphosphate 3-kinase catalytic subunit delta isoform isoform X2 [K00922; EC 2.7.1.153]
PIK3R2 (101343804): phosphatidylinositol 3-kinase regulatory subunit beta [K02649]
PIK3R1 (101347746): phosphatidylinositol 3-kinase regulatory subunit alpha isoform X1 [K02649]
PIK3R3 (101351035): phosphatidylinositol 3-kinase regulatory subunit gamma [K02649]
TNF (101342656): tumor necrosis factor [K03156]
CACNA1A (101341628): voltage-dependent P/Q-type calcium channel subunit alpha-1A [K04344]
MAPK3 (101340589): mitogen-activated protein kinase 1/3 [K04371; EC 2.7.11.24]
MAPK1 (101358526): mitogen-activated protein kinase 1/3 [K04371; EC 2.7.11.24]
MAPK8 (101343546): mitogen-activated protein kinase 8/9/10 (c-Jun N-terminal kinase) [K04440; EC 2.7.11.24]
MAPK10 (101351734): mitogen-activated protein kinase 8/9/10 (c-Jun N-terminal kinase) [K04440; EC 2.7.11.24]
MAPK9 (101351967): mitogen-activated protein kinase 8/9/10 (c-Jun N-terminal kinase) [K04440; EC 2.7.11.24]
INS (101346705): insulin [K04526]
INSR (101360415): insulin receptor [K04527; EC 2.7.10.1]
SOCS1 (101355851): suppressor of cytokine signaling 1 [K04694]
SOCS2 (101349221): suppressor of cytokine signaling 2 [K04695]
SOCS3 (101348420): suppressor of cytokine signaling 3 [K04696]
SOCS4 (101358025): suppressor of cytokine signaling 4 [K04697]
CACNA1B (101351661): voltage-dependent N-type calcium channel subunit alpha-1B [K04849]
CACNA1C (101360945): voltage-dependent L-type calcium channel subunit alpha-1C isoform X1 [K04850]
CACNA1D (101357085): voltage-dependent L-type calcium channel subunit alpha-1D isoform X1 [K04851]
CACNA1E (101356789): voltage-dependent R-type calcium channel subunit alpha-1E isoform X1 [K04852]
CACNA1G (101351856): voltage-dependent T-type calcium channel subunit alpha-1G isoform X1 [K04854]
KCNJ11 (101358977): ATP-sensitive inward rectifier potassium channel 11 isoform X1 [K05004]
ABCC8 (101359595): ATP-binding cassette sub-family C member 8 isoform X2 [K05032]
PRKCD (101355651): novel protein kinase C delta type [K06068; EC 2.7.11.13]
IRS2 (101345051): insulin receptor substrate 2 [K07187]
SLC2A4 (101358486): solute carrier family 2, facilitated glucose transporter member 4 isoform X1 [K07191]
MTOR (101343808): serine/threonine-protein kinase mTOR [K07203; EC 2.7.11.1]
IKBKB (101351256): inhibitor of nuclear factor kappa-B kinase subunit beta isoform X1 [K07209; EC 2.7.11.10]
ADIPOQ (101352214): adiponectin [K07296]
SLC2A2 (101356489): solute carrier family 2, facilitated glucose transporter member 2 [K07593]
PDX1 (101351262): pancreas/duodenum homeobox protein 1 [K07594]
PKLR (101350675): pyruvate kinase PKLR [K12406; EC 2.7.1.40]
GCK (101346854): glucokinase [K12407; EC 2.7.1.2]
IRS1 (101356151): insulin receptor substrate 1 [K16172]
101362072: insulin receptor substrate 1-like [K17445]
IRS4 (101350401): insulin receptor substrate 4 isoform X1 [K17446]
PRKCE (101349247): novel protein kinase C epsilon type [K18050; EC 2.7.11.13]
PRKCZ (101350086): protein kinase C zeta type isoform X1 [K18952; EC 2.7.11.13]
